One subsystem of Path2Models BMID000000141889, a genome-scale metabolic model of Leishmania braziliensis MHOM/BR/75/M2904: 14 reactions and 27 genes.
The model assigns no subsystems; reactions are grouped by the KEGG pathway of their KEGG reaction, so a group may be only a fragment of its pathway. Arrows are two-way because the pipeline did not curate directions.

1. D-fructose-1,6-bisphosphate D-glyceraldehyde-3-phosphate-lyase (glycerone-phosphate-forming), EC 4.1.2.13
   D-fructofuranose 1,6-bisphosphate(4-) ⇌ D-glyceraldehyde 3-phosphate + glycerone phosphate  (intracellular)
   Genes: LBRM_35_1390

2. ATP:glycerone phosphotransferase, EC 2.7.1.29
   H(+) + ADP + glycerone phosphate ⇌ ATP + glycerone  (intracellular)
   Genes: LBRM_10_0420

3. ATP:D-fructose-6-phosphate 1-phosphotransferase, EC 2.7.1.11
   H(+) + D-fructofuranose 1,6-bisphosphate(4-) + ADP ⇌ ATP + beta-D-fructofuranose 6-phosphate(2-)  (intracellular)
   Genes: LBRM_29_2480 or LBRM_04_1170

4. D-Fructose-1,6-bisphosphate 1-phosphohydrolase, EC 3.1.3.11
   H2O + D-fructofuranose 1,6-bisphosphate(4-) ⇌ beta-D-fructofuranose 6-phosphate(2-) + phosphate  (intracellular)
   Genes: LBRM_04_1170 or LBRM_29_2480

5. Acetate:CoA ligase (AMP-forming), EC 6.2.1.1
   diphosphate(3-) + AMP + acetyl-CoA(4-) ⇌ CoA + acetate + ATP  (intracellular)
   Genes: LBRM_23_0580 or LBRM_23_0800

6. (S)-malate:NAD+ oxidoreductase, EC 1.1.1.299, 1.1.1.37, 1.1.1.38
   H(+) + NADH(2-) + oxaloacetate ⇌ NAD(+) + (S)-malate  (intracellular)
   Genes: LBRM_19_1020 or mMDH or LBRM_20_0020 or LBRM_20_0030 or LBRM_20_0040 or cMDH

7. 3-Phospho-D-glycerate:NAD+ 2-oxidoreductase, EC 1.1.1.95
   H(+) + NADH(2-) + 3-phospho-hydroxypyruvate ⇌ 3-phospho-D-glycerate + NAD(+)  (intracellular)
   Genes: LBRM_03_0050

8. 2-Phospho-D-glycerate 2,3-phosphomutase, EC 5.4.2.1, 5.4.2.4
   3-phospho-D-glycerate ⇌ 2-phospho-D-glycerate  (intracellular)
   Genes: LBRM_08_0060 or LBRM_35_7010

9. 2-phospho-D-glycerate hydro-lyase (phosphoenolpyruvate-forming), EC 4.2.1.11
   H2O + phosphoenolpyruvate ⇌ 2-phospho-D-glycerate  (intracellular)
   Genes: ENOL or ENOL

10. phosphate:oxaloacetate carboxy-lyase (adding phosphate;phosphoenolpyruvate-forming), EC 4.1.1.31
   H(+) + oxaloacetate + phosphate ⇌ CO(2) + H2O + phosphoenolpyruvate  (intracellular)
   Genes: LBRM_27_1920

11. pyruvate:ferredoxin 2-oxidoreductase (CoA-acetylating), EC 1.2.7.-, 1.2.7.1
   H(+) + CO(2) + reduced ferredoxin + acetyl-CoA(4-) ⇌ CoA + oxidized ferredoxin + pyruvate  (intracellular)
   Genes: LBRM_18_1410 or LBRM_21_0610 or LBRM_31_0230 or LBRM_31_2980 or LBRM_32_3600 or LBRM_35_2870

12. ATP:pyruvate,water phosphotransferase, EC 2.7.9.2
   H2O + pyruvate + ATP ⇌ 2 H(+) + AMP + phosphoenolpyruvate + phosphate  (intracellular)
   Genes: LBRM_34_0010

13. 5,10-Methylenetetrahydrofolate:glycine hydroxymethyltransferase, EC 2.1.2.1
   (6R)-5,10-methylenetetrahydrofolate + H2O + glycine ⇌ L-serine + (6S)-5,6,7,8-tetrahydrofolate  (intracellular)
   Genes: SHMT-S or SHMT-L or LBRM_35_4040

14. L-Serine:glyoxylate aminotransferase, EC 2.6.1.45
   L-serine + glyoxylate ⇌ glycine + 3-hydroxypyruvate  (intracellular)
   Genes: SHMT-S or SHMT-L

Subsystem: Methane metabolism